AGORA2 Bifidobacterium adolescentis ERR2221193: Fructose and mannose metabolism
Organism: Bifidobacterium adolescentis ERR2221193
10 reactions and 11 genes.

- D-Fructose 1-phosphate ⇌ Dihydroxyacetone phosphate + D-Glyceraldehyde in the cytosol. D-Fructose 1-Phosphate D-Glyceraldehyde-3-Phosphate-Lyase (EC 4.1.2.13), encoded by ERR2221193.contigs.RAST.CDS.672 or ERR2221193.contigs.RAST.CDS.3899.
- L-Fuculose 1-phosphate ⇌ Dihydroxyacetone phosphate + (S)-lactaldehyde in the cytosol. L-fuculose 1-phosphate aldolase (EC 4.1.2.17), no gene assigned.
- L-fucose ⇌ L-fuculose in the cytosol. L-fucose isomerase (EC 5.3.1.25), no gene assigned.
- ATP + L-fuculose → ADP + L-Fuculose 1-phosphate + proton in the cytosol. L-fuculokinase (EC 2.7.1.51), no gene assigned.
- D-Mannitol 1-phosphate + Nicotinamide adenine dinucleotide ⇌ D-Fructose 6-phosphate + proton + Nicotinamide adenine dinucleotide - reduced in the cytosol. mannitol-1-phosphate 5-dehydrogenase (EC 1.1.1.17), no gene assigned.
- D-Fructose 6-phosphate + hydrogenphosphate → Acetyl phosphate + D-Erythrose 4-phosphate + Water in the cytosol. D-Fructose-6-phosphate D-erythrose-4-phosphate-lyase (EC 4.1.2.22), encoded by ERR2221193.contigs.RAST.CDS.2089.
- Water + mannotriose (beta-1,4) ⇌ D-Galactose + Melibiose in the cytosol. Alpha-galactosidase (EC 3.2.1.22), encoded by ERR2221193.contigs.RAST.CDS.3942 or ERR2221193.contigs.RAST.CDS.3077 or ERR2221193.contigs.RAST.CDS.3426 or ERR2221193.contigs.RAST.CDS.2629.
- D-Mannose 1-phosphate ⇌ D-Mannose 6-phosphate in the cytosol. Phosphomannomutase (EC 5.4.2.8), encoded by ERR2221193.contigs.RAST.CDS.1312.
- D-glucose ⇌ D-Fructose in the cytosol. xylose isomerase (EC 5.3.1.5), encoded by ERR2221193.contigs.RAST.CDS.3520.
- ATP + D-Fructose → ADP + D-Fructose 6-phosphate + proton in the cytosol. Hexokinase (D-Fructose:ATP) (EC 2.7.1.1, 2.7.1.4), encoded by ERR2221193.contigs.RAST.CDS.2930 or ERR2221193.contigs.RAST.CDS.3015.